A KEGG organism pathway
Organism: Sphingomonas bisphenolicum (Prokaryotes > Bacteria > Alphaproteobacteria > Sphingomonas)
Projected from a reference pathway through KEGG orthologs, so not all of it need apply to this organism.

Interactions and regulation (reference wiring, genes placed by orthology):
- Key: -> activation, -| inhibition, => induced expression, =| repressed expression, --- binding, -+- dissociation, ..> indirect effect, -/- lost interaction, ... state change.
- SBA_ch1_01010 [MMAB] -> Cob(II)alamin (binding/association)
- Cobamide coenzyme -> mcmA

Genes:
- SBA_ch1_01010: cob(I)yrinic acid a,c-diamide adenosyltransferase [K00798; EC 2.5.1.17]
- mcmA (SBA_ch1_24730): methylmalonyl-CoA mutase [K01847; EC 5.4.99.2]
- SBA_ch1_13210: hypothetical protein [K00548; EC 2.1.1.13]
- SBA_ch1_13220: hypothetical protein [K00548; EC 2.1.1.13]

This pathway is Cobalamin transport and metabolism - Sphingomonas bisphenolicum.
KEGG pathway sbin04980
Class: Organismal Systems > Digestive system
